EMBL GEMs Sulfurimonas hongkongensis AST 10: Alternate Carbon Metabolism
Organism: Sulfurimonas hongkongensis AST 10
29 reactions and 26 genes.
The model file names no subsystems; reactions are grouped by the subsystem or pathway that their identifiers have in BiGG, VMH, KEGG or MetaCyc, so a group may be only a fragment of its pathway.

- D-Ribulose 5-phosphate <=> D-Arabinose 5-phosphate in the cytosol. Arabinose-5-phosphate isomerase (EC 5.3.1.13), encoded by WP_021287928.1.
- N-acetylmuramate 6-phosphate + H2O => N-Acetyl-D-glucosamine 6-phosphate + D-Lactate in the cytosol. N-acetylmuramate 6-phosphate hydrolase (EC 4.2.1.126), no gene assigned.
- N-Acetylneuraminate => N-Acetyl-D-mannosamine + Pyruvate in the cytosol. N-Acetylneuraminate lyase (EC 4.1.3.3), no gene assigned.
- Methanol + Nicotinamide adenine dinucleotide <=> Formaldehyde + H+ + Nicotinamide adenine dinucleotide - reduced in the cytosol. Alcohol dehydrogenase (methanol) (EC 1.1.1.244), encoded by WP_021286763.1.
- Acetaldehyde + H2O + Nicotinamide adenine dinucleotide => Acetate + 2 H+ + Nicotinamide adenine dinucleotide - reduced in the cytosol. Aldehyde dehydrogenase (acetaldehyde, NAD) (EC 1.2.1.5), encoded by WP_021287507.1.
- D Arabinose <=> D-Ribulose in the cytosol. L-fucose isomerase (EC 5.3.1.3), encoded by WP_021288319.1.
- H2O + Cyclic diguanosine monophosphate => H+ + 5-Phosphoguanylyl(3->5)guanosine in the cytosol. 3,5-cyclic-nucleotide phosphodiesterase, encoded by WP_021286750.1 or WP_021287046.1 or WP_021287083.1 or WP_031347771.1 or WP_031347921.1 or WP_081666432.1 or WP_081666453.1.
- H2O + Sucrose 6-phosphate => D-Fructose + D-Glucose 6-phosphate in the cytosol. Beta-fructofuranosidase (EC 3.2.1.26), no gene assigned.
- D-Glucose <=> D-Fructose in the cytosol. Xylose isomerase (EC 5.3.1.5), no gene assigned.
- D-Glucose 1-phosphate <=> D-Glucose 6-phosphate in the cytosol. Phosphoglucomutase (EC 5.4.2.5), encoded by WP_021288291.1.
- Glycerol 3-phosphate + Nicotinamide adenine dinucleotide phosphate <=> Dihydroxyacetone phosphate + H+ + Nicotinamide adenine dinucleotide phosphate - reduced in the cytosol. Glycerol-3-phosphate dehydrogenase (NADP) (EC 1.1.1.94), encoded by WP_021286331.1.
- D-Tagatose 1,6-biphosphate <=> Dihydroxyacetone phosphate + Glyceraldehyde 3-phosphate in the cytosol. Tagatose-bisphosphate aldolase (EC 4.1.2.40), no gene assigned.
- Galactitol 1-phosphate + Nicotinamide adenine dinucleotide <=> H+ + Nicotinamide adenine dinucleotide - reduced + D-Tagatose 6-phosphate in the cytosol. Galactitol-1-phosphate dehydrogenase (EC 1.1.1.251, 1.1.1.), no gene assigned.
- ATP + D-Tagatose 6-phosphate => ADP + H+ + D-Tagatose 1,6-biphosphate in the cytosol. Phosphofructokinase (EC 2.7.1.56), encoded by WP_021287041.1.
- 2-Methylcitrate => Cis-2-Methylaconitate + H2O in the cytosol. 2-methylcitrate dehydratase (EC 4.2.1.79), no gene assigned.
- Cis-2-Methylaconitate + H2O <=> Methylisocitrate in the cytosol. 2-methylisocitrate dehydratase (EC 4.2.1.99), encoded by WP_021288355.1.
- ATP + Coenzyme A + Phenylacetic acid => AMP + Phenylacetyl-CoA + Diphosphate in the cytosol. Phenylacetate-CoA ligase (EC 6.2.1.30), encoded by WP_021286563.1.
- 2-Phosphoglycolate + H2O => Glycolate + Phosphate in the cytosol. Phosphoglycolate phosphatase (EC 3.1.3.18), encoded by WP_021286638.1 or WP_021287465.1.
- D-Mannose 1-phosphate <=> D-Mannose 6-phosphate in the cytosol. Phosphomannomutase (EC 5.4.2.8), encoded by WP_021288523.1.
- D-Mannose 6-phosphate <=> D-Fructose 6-phosphate in the cytosol. Mannose-6-phosphate isomerase (EC 5.3.1.8), encoded by WP_021288295.1 or WP_021288498.1.
- 2-Oxobutanoate + Coenzyme A + Ferredoxin (oxidized form 4:2) <=> CO2 + H+ + Propanoyl-CoA + Ferredoxin (reduced form 4:2) in the cytosol. Pyruvate synthase, no gene assigned.
- 4-Methyl-2-oxopentanoate + Coenzyme A + Ferredoxin (oxidized form 4:2) <=> CO2 + H+ + Isovaleryl-CoA + Ferredoxin (reduced form 4:2) in the cytosol. 4-methyl-2-oxopentaoate dehydrogenase (ferredoxin), no gene assigned.
- 3-Methyl-2-oxobutanoate + Coenzyme A + Ferredoxin (oxidized form 4:2) <=> CO2 + H+ + Isobutyryl-CoA + Ferredoxin (reduced form 4:2) in the cytosol. 3-methyl-2-oxobutanoate dehydrogenase (ferredoxin), no gene assigned.
- Phosphate + Propanoyl-CoA => Coenzyme A + Propanoyl phosphate in the cytosol. Phosphate acetyltransferase (EC 2.3.1.8), encoded by WP_021287982.1.
- ADP + Propanoyl phosphate <=> ATP + Propionate (n-C3:0) in the cytosol. Propionate kinase (EC 2.7.2.15), encoded by WP_021287981.1.
- ATP + Coenzyme A + Propionate (n-C3:0) => ADP + Phosphate + Propanoyl-CoA in the cytosol. Acetate-CoA ligase (ADP-forming) (EC 6.2.1.13), no gene assigned.
- 2-Oxoglutarate + O2 + Taurine => Aminoacetaldehyde + CO2 + H+ + Sulfite + Succinate in the cytosol. Taurine dioxygenase (EC 1.14.11.17), no gene assigned.
- UDPglucose <=> UDPgalactose in the cytosol. UDPglucose 4-epimerase (EC 5.1.3.2), encoded by WP_021287945.1 or WP_021288254.1.
- Alpha-D-Galactose 1-phosphate + UDPglucose <=> D-Glucose 1-phosphate + UDPgalactose in the cytosol. UDPglucose--hexose-1-phosphate uridylyltransferase (EC 2.7.7.12), encoded by WP_021288292.1.

Genes: WP_021287928.1, WP_021286763.1, WP_021287507.1, WP_021288319.1, WP_021286750.1, WP_021287046.1, WP_021287083.1, WP_031347771.1, WP_031347921.1, WP_081666432.1, WP_081666453.1, WP_021286331.1, WP_021288295.1, WP_021288498.1, WP_021288355.1, WP_021286563.1, WP_021287041.1, WP_021286638.1, WP_021287465.1, WP_021288291.1, WP_021288523.1, WP_021287981.1, WP_021287982.1, WP_021287945.1, WP_021288254.1, WP_021288292.1